Organism: Frischella perrara PEB0191, genome GCF_000807275.1 (Gammaproteobacteria); 7 of 8 orthologous groups of one pathway present.

- Zwf, Glucose-6-phosphate dehydrogenase (COG0364; EC 1.1.1.49): FPB0191_RS08275 (WP_039105275.1, 490 aa)
  D-glucose 6-phosphate + NADP(+) = 6-phospho-D-glucono-1,5-lactone + NADPH + H(+)
- Pgl, 6-phosphogluconolactonase (COG0363; EC 3.1.1.31): FPB0191_RS00155 (WP_039103138.1, 268 aa), FPB0191_RS08280 (WP_039105276.1, 231 aa)
  6-phospho-D-glucono-1,5-lactone + H2O = 6-phospho-D-gluconate + H(+)
- Gnd, 6-phosphogluconate dehydrogenase (COG0362; EC 1.1.1.44): FPB0191_RS04085 (WP_039104245.1, 472 aa)
  6-phospho-D-gluconate + NADP(+) = D-ribulose 5-phosphate + CO2 + NADPH
- Rpe, Ribulose-5-phosphate 3-epimerase (COG0036; EC 5.1.3.1): FPB0191_RS10120 (WP_039105818.1, 224 aa)
  D-ribulose 5-phosphate = D-xylulose 5-phosphate
- RpiA, Ribose 5-phosphate isomerase A (COG0120; EC 5.3.1.6): FPB0191_RS00080 (WP_039103120.1, 218 aa)
  aldehydo-D-ribose 5-phosphate = D-ribulose 5-phosphate
- TktA, Transketolase (COG0021; EC 2.2.1.1): FPB0191_RS02435 (WP_039103749.1, 668 aa)
  D-sedoheptulose 7-phosphate + D-glyceraldehyde 3-phosphate = aldehydo-D-ribose 5-phosphate + D-xylulose 5-phosphate
- TalB, Transaldolase (COG0176; EC 2.2.1.2): FPB0191_RS02440 (WP_039103751.1, 316 aa), FPB0191_RS07125 (WP_039104968.1, 220 aa)
  D-sedoheptulose 7-phosphate + D-glyceraldehyde 3-phosphate = D-erythrose 4-phosphate + beta-D-fructose 6-phosphate
Not found in this genome: RpiB (COG0698)

Pathway or system: Pentose phosphate pathway.
